RNA biosynthesis > RNA polymerase II-dependent transcription > transcription initiation > TFIIe basal transcription factor heterodimer
Triticum dicoccoides, MapMan bin assignment (PLAZA 5.0)

Identifier: 15.3.3.3
Parent bin: RNA biosynthesis > RNA polymerase II-dependent transcription > transcription initiation
Child terms with annotated genes: RNA biosynthesis > RNA polymerase II-dependent transcription > transcription initiation > TFIIe basal transcription factor heterodimer > subunit alpha (3); RNA biosynthesis > RNA polymerase II-dependent transcription > transcription initiation > TFIIe basal transcription factor heterodimer > subunit beta (7)

RNA biosynthesis > RNA polymerase II-dependent transcription > transcription initiation > TFIIe basal transcription factor heterodimer > subunit alpha (3):
LOC119270653, LOC119278864, LOC119307762

RNA biosynthesis > RNA polymerase II-dependent transcription > transcription initiation > TFIIe basal transcription factor heterodimer > subunit beta (7):
LOC119284559, LOC119291620, LOC119317417, LOC119323127, TRIDC3AG000130, TRIDC3BG003100, TRIDC7AG077720
